One subsystem of Gut microbiome atlas model msp_0400, a genome-scale metabolic model of unclassified Ruminococcaceae (metagenomic species pangenome msp_0400): 11 reactions.
The model file names no subsystems; reactions are grouped by the subsystem or pathway that their identifiers have in BiGG, VMH, KEGG or MetaCyc, so a group may be only a fragment of its pathway.

1. ATP:pyruvate,orthophosphate phosphotransferase, EC 2.7.9.1
   PPi + AMP + Phosphoenolpyruvate => ATP + Phosphate + Pyruvate + H+  (cytosol)

2. Acetyl-CoA:formate C-acetyltransferase, EC 2.3.1.54
   CoA + Pyruvate => Acetyl-CoA + Formate  (cytosol)

3. (S)-Malate:NADP+ oxidoreductase(oxaloacetate-decarboxylating), EC 1.1.1.38, 1.1.1.39, 1.1.1.40, 4.1.1.3
   NAD + L-Malate <=> NADH + CO2 + Pyruvate  (cytosol)

4. (S)-Malate:NADP+ oxidoreductase(oxaloacetate-decarboxylating), EC 1.1.1.38, 1.1.1.39, 1.1.1.40, 4.1.1.3
   NADP + L-Malate <=> NADPH + CO2 + Pyruvate  (cytosol)

5. (R)-Lactate:NAD+ oxidoreductase, EC 1.1.1.28
   NADH + Pyruvate + H+ => NAD + D-Lactate  (cytosol)

6. Oxaloacetate carboxy-lyase, EC 4.1.1.3
   Oxaloacetate + H+ => CO2 + Pyruvate  (cytosol)

7. Acetyl adenylate:CoA ligase (AMP-forming), EC 6.2.1.1
   CoA + Acetyl adenylate => AMP + Acetyl-CoA  (cytosol)

8. Acetate:CoA ligase (AMP-forming), EC 6.2.1.1
   PPi + Acetyl adenylate => ATP + Acetate + H+  (cytosol)

9. S-(2-Hydroxyacyl)glutathione hydrolase, EC 3.1.2.6
   H2O + (R)-S-Lactoylglutathione => GSH + H+ + D-Lactate  (cytosol)

10. NTP:pyruvate O2-phosphotransferase, EC 2.7.1.40
   Phosphoenolpyruvate + NDP => Pyruvate + NTP  (cytosol)

11. (R)-S-Lactoylglutathione methylglyoxal-lyase (isomerizing), EC 4.4.1.5
   (R)-S-Lactoylglutathione => GSH + 2-Oxopropanal  (cytosol)

Subsystem: Pyruvate metabolism